Organism: Saccharothrix espanaensis DSM 44229. Proteins placed by automatic annotation (unreviewed entries).

Member: apolipoprotein N-acyltransferase (EC 2.3.1.269). Genes: lnt (BN6_43090, K0K223)
  N-terminal S-1,2-diacyl-sn-glyceryl-L-cysteinyl-[lipoprotein] + a glycerophospholipid = N-acyl-S-1,2-diacyl-sn-glyceryl-L-cysteinyl-[lipoprotein] + a 2-acyl-sn-glycero-3-phospholipid + H(+) [RHEA:48228]

Pathway: lipoprotein biosynthesis (N-acyl transfer) (protein modification) in Saccharothrix espanaensis DSM 44229.
